Organism: Heliophilum fasciatum. Proteins placed by automatic annotation (unreviewed entries).

Sub-pathway: 5-phospho-alpha-D-ribose 1-diphosphate from D-ribose 5-phosphate (route I)
Step 1 of 1: ribose-phosphate diphosphokinase (EC 2.7.6.1). Genes: prs (EDD73_10385, A0A4R2RY61)
  D-ribose 5-phosphate + ATP = 5-phospho-alpha-D-ribose 1-diphosphate + AMP + H(+) [RHEA:15609]

Not placed at a step:
Member: phosphopentomutase (EC 5.4.2.7). Genes: deoB (EDD73_10591, A0A4V2SXS4)
  2-deoxy-alpha-D-ribose 1-phosphate = 2-deoxy-D-ribose 5-phosphate [RHEA:27658]
  alpha-D-ribose 1-phosphate = D-ribose 5-phosphate [RHEA:18793]

Pathway: 5-phospho-alpha-D-ribose 1-diphosphate biosynthesis (metabolic intermediate biosynthesis) in Heliophilum fasciatum.
